One subsystem of EMBL GEMs Streptomyces noursei ATCC 11455, a genome-scale metabolic model of Streptomyces noursei ATCC 11455: 100 reactions and 24 genes.
The model file names no subsystems; reactions are grouped by the subsystem or pathway that their identifiers have in BiGG, VMH, KEGG or MetaCyc, so a group may be only a fragment of its pathway.

- 2-Acyl-sn-glycero-3-phosphoethanolamine (n-C16:0) + H2O => Sn-Glycero-3-phosphoethanolamine + H+ + Hexadecanoate (n-C16:0) in the cytosol. Lysophospholipase L2 (2-acylglycerophosphoethanolamine, n-C16:0) (EC 3.1.1.5), encoded by WP_067345063.1.
- Sn-Glycero-3-phosphoethanolamine + H2O => Ethanolamine + Glycerol 3-phosphate + H+ in the cytosol. Glycerophosphodiester phosphodiesterase (Glycerophosphoethanolamine) (EC 3.1.4.46), encoded by WP_067344717.1 or WP_067348885.1 or WP_067352833.1 or WP_067353721.1 or WP_079142759.1 or WP_099055798.1.
- Dodecanoyl-ACP (n-C12:0ACP) + Glycerol 3-phosphate => 1-dodecanoyl-sn-glycerol 3-phosphate + Acyl carrier protein in the cytosol. Glycerol-3-phosphate acyltransferase (C12:0) (EC 2.3.1.15), no gene assigned.
- 1-dodecanoyl-sn-glycerol 3-phosphate + Dodecanoyl-ACP (n-C12:0ACP) => Acyl carrier protein + 1,2-didodecanoyl-sn-glycerol 3-phosphate in the cytosol. 1-tetradecanoyl-sn-glycerol 3-phosphate O-acyltransferase (n-C12:0) (EC 2.3.1.51), encoded by WP_067349683.1 or WP_099055866.1.
- CTP + H+ + 1,2-didodecanoyl-sn-glycerol 3-phosphate => CDP-1,2-didodecanoylglycerol + Diphosphate in the cytosol. CDP-diacylglycerol synthetase (n-C12:0) (EC 2.7.7.41), no gene assigned.
- CDP-1,2-didodecanoylglycerol + Glycerol 3-phosphate => CMP + H+ + Phosphatidylglycerophosphate (didodecanoyl, n-C12:0) in the cytosol. Phosphatidylglycerol synthase (n-C12:0) (EC 2.7.8.5), no gene assigned.
- H2O + 1,2-didodecanoyl-sn-glycerol 3-phosphate => 1,2-Diacyl-sn-glycerol (didodecanoyl, n-C12:0) + Phosphate in the cytosol. Phosphatidate phosphatase (n-C12:0), encoded by WP_067346786.1.
- 1,2-Diacyl-sn-glycerol (didodecanoyl, n-C12:0) + ATP => ADP + H+ + 1,2-didodecanoyl-sn-glycerol 3-phosphate in the cytosol. Diacylglycerol kinase (n-C12:0), encoded by WP_067347058.1.
- Glycerol 3-phosphate + Myristoyl-ACP (n-C14:0ACP) => 1-tetradecanoyl-sn-glycerol 3-phosphate + Acyl carrier protein in the cytosol. Glycerol-3-phosphate acyltransferase (C14:0) (EC 2.3.1.15), no gene assigned.
- 1-tetradecanoyl-sn-glycerol 3-phosphate + Myristoyl-ACP (n-C14:0ACP) => Acyl carrier protein + 1,2-ditetradecanoyl-sn-glycerol 3-phosphate in the cytosol. 1-tetradecanoyl-sn-glycerol 3-phosphate O-acyltransferase (n-C14:0) (EC 2.3.1.51), encoded by WP_067349683.1.
- CTP + H+ + 1,2-ditetradecanoyl-sn-glycerol 3-phosphate => CDP-1,2-ditetradecanoylglycerol + Diphosphate in the cytosol. CDP-diacylglycerol synthetase (n-C14:0) (EC 2.7.7.41), no gene assigned.
- CDP-1,2-ditetradecanoylglycerol + Glycerol 3-phosphate => CMP + H+ + Phosphatidylglycerophosphate (ditetradecanoyl, n-C14:0) in the cytosol. Phosphatidylglycerol synthase (n-C14:0), no gene assigned.
- H2O + Phosphatidylglycerophosphate (ditetradecanoyl, n-C14:0) => Phosphatidylglycerol (ditetradecanoyl, n-C14:0) + Phosphate in the cytosol. Phosphatidylglycerol phosphate phosphatase (n-C14:0), encoded by WP_067346786.1.
- H2O + 1,2-ditetradecanoyl-sn-glycerol 3-phosphate => 1,2-Diacyl-sn-glycerol (ditetradecanoyl, n-C14:0) + Phosphate in the cytosol. Phosphatidate phosphatase (n-C14:0), encoded by WP_067346786.1.
- 1,2-Diacyl-sn-glycerol (ditetradecanoyl, n-C14:0) + ATP => ADP + H+ + 1,2-ditetradecanoyl-sn-glycerol 3-phosphate in the cytosol. Diacylglycerol kinase (n-C14:0), encoded by WP_067347058.1.
- Glycerol 3-phosphate + Cis-tetradec-7-enoyl-[acyl-carrier protein] (n-C14:1) => 1-tetradec-7-enoyl-sn-glycerol 3-phosphate + Acyl carrier protein in the cytosol. Glycerol-3-phosphate acyltransferase (C14:1) (EC 2.3.1.15), no gene assigned.
- 1-tetradec-7-enoyl-sn-glycerol 3-phosphate + Cis-tetradec-7-enoyl-[acyl-carrier protein] (n-C14:1) => Acyl carrier protein + 1,2-ditetradec-7-enoyl-sn-glycerol 3-phosphate in the cytosol. 1-tetradec-7-enoyl-sn-glycerol 3-phosphate O-acyltransferase (n-C14:1) (EC 2.3.1.51), encoded by WP_067349683.1.
- CTP + H+ + 1,2-ditetradec-7-enoyl-sn-glycerol 3-phosphate => CDP-1,2-ditetradec-7-enoylglycerol + Diphosphate in the cytosol. CDP-diacylglycerol synthetase (n-C14:1) (EC 2.7.7.41), no gene assigned.
- CDP-1,2-ditetradec-7-enoylglycerol + Glycerol 3-phosphate => CMP + H+ + Phosphatidylglycerophosphate (ditetradec-7-enoyl, n-C14:1) in the cytosol. Phosphatidylglycerol synthase (n-C14:1), no gene assigned.
- H2O + 1,2-ditetradec-7-enoyl-sn-glycerol 3-phosphate => 1,2-Diacyl-sn-glycerol (ditetradec-7-enoyl, n-C14:1) + Phosphate in the cytosol. Phosphatidate phosphatase (n-C14:1), encoded by WP_067346786.1.
- 1,2-Diacyl-sn-glycerol (ditetradec-7-enoyl, n-C14:1) + ATP => ADP + H+ + 1,2-ditetradec-7-enoyl-sn-glycerol 3-phosphate in the cytosol. Diacylglycerol kinase (n-C14:1), encoded by WP_067347058.1.
- Glycerol 3-phosphate + Palmitoyl-ACP (n-C16:0ACP) => 1-hexadecanoyl-sn-glycerol 3-phosphate + Acyl carrier protein in the cytosol. Glycerol-3-phosphate acyltransferase (C16:0) (EC 2.3.1.15), no gene assigned.
- 1-hexadecanoyl-sn-glycerol 3-phosphate + Palmitoyl-ACP (n-C16:0ACP) => Acyl carrier protein + 1,2-dihexadecanoyl-sn-glycerol 3-phosphate in the cytosol. 1-hexadecanoyl-sn-glycerol 3-phosphate O-acyltransferase (n-C16:0) (EC 2.3.1.51), encoded by WP_067344272.1 or WP_067349683.1 or WP_067353269.1 or WP_099055866.1.
- CTP + H+ + 1,2-dihexadecanoyl-sn-glycerol 3-phosphate => CDP-1,2-dihexadecanoylglycerol + Diphosphate in the cytosol. CDP-diacylglycerol synthetase (n-C16:0) (EC 2.7.7.41), encoded by WP_079142575.1.
- CDP-1,2-dihexadecanoylglycerol + Myo-Inositol => CMP + H+ + Phosphatidyl 1D myo inositol in the cytosol. CDPPT160, encoded by WP_067353780.1.
- CDP-1,2-dihexadecanoylglycerol + Glycerol 3-phosphate => CMP + H+ + Phosphatidylglycerophosphate (dihexadecanoyl, n-C16:0) in the cytosol. Phosphatidylglycerol synthase (n-C16:0) (EC 2.7.8.5), encoded by WP_067346444.1 or WP_067354411.1.
- H2O + Phosphatidylglycerophosphate (dihexadecanoyl, n-C16:0) => Phosphatidylglycerol (dihexadecanoyl, n-C16:0) + Phosphate in the cytosol. Phosphatidylglycerol phosphate phosphatase (n-C16:0) (EC 3.1.3.27), encoded by WP_067346786.1.
- CDP-1,2-dihexadecanoylglycerol + L-Serine => CMP + H+ + Phosphatidylserine (dihexadecanoyl, n-C16:0) in the cytosol. Phosphatidylserine syntase (n-C16:0) (EC 2.7.8.8), no gene assigned.
- H+ + Phosphatidylserine (dihexadecanoyl, n-C16:0) => CO2 + Phosphatidylethanolamine (dihexadecanoyl, n-C16:0) in the cytosol. Phosphatidylserine decarboxylase (n-C16:0) (EC 4.1.1.65), no gene assigned.
- H2O + 1,2-dihexadecanoyl-sn-glycerol 3-phosphate => 1,2-Diacyl-sn-glycerol (dihexadecanoyl, n-C16:0) + Phosphate in the cytosol. Phosphatidate phosphatase (n-C16:0) (EC 3.1.3.4), encoded by WP_067346786.1 or WP_067349779.1.
- 1,2-Diacyl-sn-glycerol (dihexadecanoyl, n-C16:0) + ATP => ADP + H+ + 1,2-dihexadecanoyl-sn-glycerol 3-phosphate in the cytosol. Diacylglycerol kinase (n-C16:0) (EC 2.7.1.107), encoded by WP_067346771.1 or WP_067347058.1.
- Glycerol 3-phosphate + Cis-hexadec-9-enoyl-[acyl-carrier protein] (n-C16:1) => 1-hexadec-9-enoyl-sn-glycerol 3-phosphate + Acyl carrier protein in the cytosol. Glycerol-3-phosphate acyltransferase (C16:1) (EC 2.3.1.15), no gene assigned.
- 1-hexadec-9-enoyl-sn-glycerol 3-phosphate + Cis-hexadec-9-enoyl-[acyl-carrier protein] (n-C16:1) => Acyl carrier protein + 1,2-dihexadec-9-enoyl-sn-glycerol 3-phosphate in the cytosol. 1-hexadec-7-enoyl-sn-glycerol 3-phosphate O-acyltransferase (n-C16:1) (EC 2.3.1.51), encoded by WP_067349683.1 or WP_067353269.1 or WP_099055866.1.
- CTP + H+ + 1,2-dihexadec-9-enoyl-sn-glycerol 3-phosphate => CDP-1,2-dihexadec-9-enoylglycerol + Diphosphate in the cytosol. CDP-diacylglycerol synthetase (n-C16:1) (EC 2.7.7.41), no gene assigned.
- CDP-1,2-dihexadec-9-enoylglycerol + Glycerol 3-phosphate => CMP + H+ + Phosphatidylglycerophosphate (dihexadec-9-enoyl, n-C16:1) in the cytosol. Phosphatidylglycerol synthase (n-C16:1) (EC 2.7.8.5), no gene assigned.
- H2O + Phosphatidylglycerophosphate (dihexadec-9-enoyl, n-C16:1) => Phosphatidylglycerol (dihexadec-9-enoyl, n-C16:1) + Phosphate in the cytosol. Phosphatidylglycerol phosphate phosphatase (n-C16:1) (EC 3.1.3.27), encoded by WP_067346786.1.
- H2O + 1,2-dihexadec-9-enoyl-sn-glycerol 3-phosphate => 1,2-Diacyl-sn-glycerol (dihexadec-9-enoyl, n-C16:1) + Phosphate in the cytosol. Phosphatidate phosphatase (n-C16:1), encoded by WP_067346786.1.
- 1,2-Diacyl-sn-glycerol (dihexadec-9-enoyl, n-C16:1) + ATP => ADP + H+ + 1,2-dihexadec-9-enoyl-sn-glycerol 3-phosphate in the cytosol. Diacylglycerol kinase (n-C16:1), encoded by WP_067347058.1.
- Glycerol 3-phosphate + Octadecanoyl-ACP (n-C18:0ACP) => 1-octadecanoyl-sn-glycerol 3-phosphate + Acyl carrier protein in the cytosol. Glycerol-3-phosphate acyltransferase (C18:0) (EC 2.3.1.15), no gene assigned.
- 1-octadecanoyl-sn-glycerol 3-phosphate + Octadecanoyl-ACP (n-C18:0ACP) => Acyl carrier protein + 1,2-dioctadecanoyl-sn-glycerol 3-phosphate in the cytosol. 1-octadecanoyl-sn-glycerol 3-phosphate O-acyltransferase (n-C18:0) (EC 2.3.1.51), encoded by WP_067349683.1 or WP_067353269.1 or WP_099055866.1.
- CTP + H+ + 1,2-dioctadecanoyl-sn-glycerol 3-phosphate => CDP-1,2-dioctadecanoylglycerol + Diphosphate in the cytosol. CDP-diacylglycerol synthetase (n-C18:0) (EC 2.7.7.41), no gene assigned.
- CDP-1,2-dioctadecanoylglycerol + L-Serine => CMP + H+ + Phosphatidylserine (dioctadecanoyl, n-C18:0) in the cytosol. Phosphatidylserine syntase (n-C18:0) (EC 2.7.8.8), no gene assigned.
- H+ + Phosphatidylserine (dioctadecanoyl, n-C18:0) => CO2 + Phosphatidylethanolamine (dioctadecanoyl, n-C18:0) in the cytosol. Phosphatidylserine decarboxylase (n-C18:0) (EC 4.1.1.65), no gene assigned.
- H2O + 1,2-dioctadecanoyl-sn-glycerol 3-phosphate => 1,2-Diacyl-sn-glycerol (dioctadecanoyl, n-C18:0) + Phosphate in the cytosol. Phosphatidate phosphatase (n-C18:0), encoded by WP_067346786.1.
- 1,2-Diacyl-sn-glycerol (dioctadecanoyl, n-C18:0) + ATP => ADP + H+ + 1,2-dioctadecanoyl-sn-glycerol 3-phosphate in the cytosol. Diacylglycerol kinase (n-C18:0), encoded by WP_067347058.1.
- Glycerol 3-phosphate + Cis-octadec-11-enoyl-[acyl-carrier protein] (n-C18:1) => 1-octadec-11-enoyl-sn-glycerol 3-phosphate + Acyl carrier protein in the cytosol. Glycerol-3-phosphate acyltransferase (C18:1) (EC 2.3.1.15), no gene assigned.
- 1-octadec-11-enoyl-sn-glycerol 3-phosphate + Cis-octadec-11-enoyl-[acyl-carrier protein] (n-C18:1) => Acyl carrier protein + 1,2-dioctadec-11-enoyl-sn-glycerol 3-phosphate in the cytosol. 1-octadec-7-enoyl-sn-glycerol 3-phosphate O-acyltransferase (n-C18:1) (EC 2.3.1.51), encoded by WP_067349683.1 or WP_067353269.1 or WP_099055866.1.
- CTP + H+ + 1,2-dioctadec-11-enoyl-sn-glycerol 3-phosphate => CDP-1,2-dioctadec-11-enoylglycerol + Diphosphate in the cytosol. CDP-diacylglycerol synthetase (n-C18:1) (EC 2.7.7.41), no gene assigned.
- CDP-1,2-dioctadec-11-enoylglycerol + Glycerol 3-phosphate => CMP + H+ + Phosphatidylglycerophosphate (dioctadec-11-enoyl, n-C18:1) in the cytosol. Phosphatidylglycerol synthase (n-C18:1) (EC 2.7.8.5), no gene assigned.
- H2O + 1,2-dioctadec-11-enoyl-sn-glycerol 3-phosphate => 1,2-Diacyl-sn-glycerol (dioctadec-11-enoyl, n-C18:1) + Phosphate in the cytosol. Phosphatidate phosphatase (n-C18:1), encoded by WP_067346786.1.
- 1,2-Diacyl-sn-glycerol (dioctadec-11-enoyl, n-C18:1) + ATP => ADP + H+ + 1,2-dioctadec-11-enoyl-sn-glycerol 3-phosphate in the cytosol. Diacylglycerol kinase (n-C18:1), encoded by WP_067347058.1.
- Glycerol 3-phosphate + NAD+ <=> Dihydroxyacetone phosphate + H+ + NADH in the cytosol. Glycerol-3-phosphate dehydrogenase (NAD) (EC 1.1.1.94), encoded by WP_067346666.1 or WP_067349654.1 or WP_067350079.1.
- 2-Acyl-sn-glycero-3-phosphoethanolamine (n-C16:0) + ATP + Hexadecanoate (n-C16:0) => AMP + Phosphatidylethanolamine (dihexadecanoyl, n-C16:0) + Diphosphate in the cytosol. 2-acyl-glycerophospho-ethanolamine acyltransferase (n-C16:0) (EC 2.3.1.40), encoded by WP_079142470.1 or WP_079143167.1.
- 2-Acyl-sn-glycero-3-phosphoglycerol (n-C16:0) + ATP + Hexadecanoate (n-C16:0) => AMP + Phosphatidylglycerol (dihexadecanoyl, n-C16:0) + Diphosphate in the cytosol. 2-acyl-glycerophospho-glycerol acyltransferase (n-C16:0), encoded by WP_079142470.1 or WP_079143167.1.
- 2-Acyl-sn-glycero-3-phosphoethanolamine (n-C18:0) + H2O => Sn-Glycero-3-phosphoethanolamine + H+ + Octadecanoate (n-C18:0) in the cytosol. Lysophospholipase L2 (2-acylglycerophosphoethanolamine, n-C18:0) (EC 3.1.1.5), encoded by WP_067345063.1.
- 2-Acyl-sn-glycero-3-phosphoethanolamine (n-C18:0) + ATP + Octadecanoate (n-C18:0) => AMP + Phosphatidylethanolamine (dioctadecanoyl, n-C18:0) + Diphosphate in the cytosol. 2-acyl-glycerophospho-ethanolamine acyltransferase (n-C18:0) (EC 2.3.1.40), encoded by WP_079142470.1 or WP_079143167.1.
- 2-Acyl-sn-glycero-3-phosphoglycerol (n-C18:0) + ATP + Octadecanoate (n-C18:0) => AMP + Phosphatidylglycerol (dioctadecanoyl, n-C18:0) + Diphosphate in the cytosol. 2-acyl-glycerophospho-glycerol acyltransferase (n-C18:0), encoded by WP_079142470.1 or WP_079143167.1.
- 2-Acyl-sn-glycero-3-phosphoglycerol (n-C12:0) + H2O => Dodecanoate (n-C12:0) + Glycerophosphoglycerol + H+ in the cytosol. Lysophospholipase L2 (2-acylglycerophosphoglycerol, n-C12:0), no gene assigned.
- 2-Acyl-sn-glycero-3-phosphoethanolamine (n-C12:0) + ATP + Dodecanoate (n-C12:0) => AMP + Phosphatidylethanolamine (didodecanoyl, n-C12:0) + Diphosphate in the cytosol. 2-acyl-glycerophospho-ethanolamine acyltransferase (n-C12:0), encoded by WP_079142470.1 or WP_079143167.1.
- 2-Acyl-sn-glycero-3-phosphoglycerol (n-C12:0) + ATP + Dodecanoate (n-C12:0) => AMP + Phosphatidylglycerol (didodecanoyl, n-C12:0) + Diphosphate in the cytosol. 2-acyl-glycerophospho-glycerol acyltransferase (n-C12:0), encoded by WP_079142470.1 or WP_079143167.1.
- Glycerophosphoglycerol + H2O => Glycerol + Glycerol 3-phosphate + H+ in the cytosol. Glycerophosphodiester phosphodiesterase (Glycerophosphoglycerol) (EC 3.1.4.46), encoded by WP_067344717.1 or WP_067352833.1 or WP_079142759.1.
- 2-Acyl-sn-glycero-3-phosphoglycerol (n-C14:0) + H2O => Glycerophosphoglycerol + H+ + Tetradecanoate (n-C14:0) in the cytosol. Lysophospholipase L2 (2-acylglycerophosphoglycerol, n-C14:0), no gene assigned.
- 2-Acyl-sn-glycero-3-phosphoethanolamine (n-C14:0) + ATP + Tetradecanoate (n-C14:0) => AMP + Phosphatidylethanolamine (ditetradecanoyl, n-C14:0) + Diphosphate in the cytosol. 2-acyl-glycerophospho-ethanolamine acyltransferase (n-C14:0), encoded by WP_079142470.1 or WP_079143167.1.
- 2-Acyl-sn-glycero-3-phosphoglycerol (n-C14:0) + ATP + Tetradecanoate (n-C14:0) => AMP + Phosphatidylglycerol (ditetradecanoyl, n-C14:0) + Diphosphate in the cytosol. 2-acyl-glycerophospho-glycerol acyltransferase (n-C14:0), encoded by WP_079142470.1 or WP_079143167.1.
- 2-Acyl-sn-glycero-3-phosphoglycerol (n-C14:1) + H2O => Glycerophosphoglycerol + H+ + Tetradecenoate (n-C14:1) in the cytosol. Lysophospholipase L2 (2-acylglycerophosphoglycerol, n-C14:1), no gene assigned.
- 2-Acyl-sn-glycero-3-phosphoethanolamine (n-C14:1) + ATP + Tetradecenoate (n-C14:1) => AMP + Phosphatidylethanolamine (ditetradec-7-enoyl, n-C14:1) + Diphosphate in the cytosol. 2-acyl-glycerophospho-ethanolamine acyltransferase (n-C14:1), encoded by WP_079142470.1 or WP_079143167.1.
- 2-Acyl-sn-glycero-3-phosphoglycerol (n-C14:1) + ATP + Tetradecenoate (n-C14:1) => AMP + Phosphatidylglycerol (ditetradec-7-enoyl, n-C14:1) + Diphosphate in the cytosol. 2-acyl-glycerophospho-glycerol acyltransferase (n-C14:1), encoded by WP_079142470.1 or WP_079143167.1.
- 2-Acyl-sn-glycero-3-phosphoglycerol (n-C16:1) + H2O => Glycerophosphoglycerol + H+ + Hexadecenoate (n-C16:1) in the cytosol. Lysophospholipase L2 (2-acylglycerophosphoglycerol, n-C16:1), no gene assigned.
- 2-Acyl-sn-glycero-3-phosphoethanolamine (n-C16:1) + ATP + Hexadecenoate (n-C16:1) => AMP + Phosphatidylethanolamine (dihexadec-9enoyl, n-C16:1) + Diphosphate in the cytosol. 2-acyl-glycerophospho-ethanolamine acyltransferase (n-C16:1), encoded by WP_079142470.1 or WP_079143167.1.
- 2-Acyl-sn-glycero-3-phosphoglycerol (n-C16:1) + ATP + Hexadecenoate (n-C16:1) => AMP + Phosphatidylglycerol (dihexadec-9-enoyl, n-C16:1) + Diphosphate in the cytosol. 2-acyl-glycerophospho-glycerol acyltransferase (n-C16:1), encoded by WP_079142470.1 or WP_079143167.1.
- 2-Acyl-sn-glycero-3-phosphoglycerol (n-C18:1) + H2O => Glycerophosphoglycerol + H+ + Octadecenoate (n-C18:1) in the cytosol. Lysophospholipase L2 (2-acylglycerophosphoglycerol, n-C18:1), no gene assigned.
- 2-Acyl-sn-glycero-3-phosphoethanolamine (n-C18:1) + ATP + Octadecenoate (n-C18:1) => AMP + Phosphatidylethanolamine (dioctadec-11-enoyl, n-C18:1) + Diphosphate in the cytosol. 2-acyl-glycerophospho-ethanolamine acyltransferase (n-C18:1), encoded by WP_079142470.1 or WP_079143167.1.
- 2-Acyl-sn-glycero-3-phosphoglycerol (n-C18:1) + ATP + Octadecenoate (n-C18:1) => AMP + Phosphatidylglycerol (dioctadec-11-enoyl, n-C18:1) + Diphosphate in the cytosol. 2-acyl-glycerophospho-glycerol acyltransferase (n-C18:1), encoded by WP_079142470.1 or WP_079143167.1.
- H2O + 1,2-didodecanoyl-sn-glycerol 3-phosphate => 1,2-Diacyl-sn-glycerol (didodecanoyl, n-C12:0) + Phosphate in the periplasm. Phosphatidate phosphatase (periplasmic, n-C12:0), encoded by WP_067346786.1.
- H2O + 1,2-ditetradecanoyl-sn-glycerol 3-phosphate => 1,2-Diacyl-sn-glycerol (ditetradecanoyl, n-C14:0) + Phosphate in the periplasm. Phosphatidate phosphatase (periplasmic, n-C14:0), encoded by WP_067346786.1.
- H2O + 1,2-ditetradec-7-enoyl-sn-glycerol 3-phosphate => 1,2-Diacyl-sn-glycerol (ditetradec-7-enoyl, n-C14:1) + Phosphate in the periplasm. Phosphatidate phosphatase (periplasmic, n-C14:1), encoded by WP_067346786.1.
- H2O + 1,2-dihexadec-9-enoyl-sn-glycerol 3-phosphate => 1,2-Diacyl-sn-glycerol (dihexadec-9-enoyl, n-C16:1) + Phosphate in the periplasm. Phosphatidate phosphatase (periplasmic, n-C16:1), encoded by WP_067346786.1.
- H2O + 1,2-dioctadecanoyl-sn-glycerol 3-phosphate => 1,2-Diacyl-sn-glycerol (dioctadecanoyl, n-C18:0) + Phosphate in the periplasm. Phosphatidate phosphatase (periplasmic, n-C18:0), encoded by WP_067346786.1.
- H2O + 1,2-dioctadec-11-enoyl-sn-glycerol 3-phosphate => 1,2-Diacyl-sn-glycerol (dioctadec-11-enoyl, n-C18:1) + Phosphate in the periplasm. Phosphatidate phosphatase (periplasmic, n-C18:1), encoded by WP_067346786.1.
- H2O + Phosphatidylglycerophosphate (didodecanoyl, n-C12:0) => Phosphatidylglycerol (didodecanoyl, n-C12:0) + Phosphate in the periplasm. Phosphatidylglycerol phosphate phosphatase (periplasm, n-C14:0) (EC 3.1.3.27), encoded by WP_067346786.1.
- H2O + Phosphatidylglycerol (didodecanoyl, n-C12:0) => 2-Acyl-sn-glycero-3-phosphoglycerol (n-C12:0) + Dodecanoate (n-C12:0) + H+ in the periplasm. Phospholipase A1 (phosphatidylglycerol, n-C12:0) (periplasm), no gene assigned.
- H2O + Phosphatidylglycerophosphate (ditetradec-7-enoyl, n-C14:1) => Phosphatidylglycerol (ditetradec-7-enoyl, n-C14:1) + Phosphate in the periplasm. Phosphatidylglycerol phosphate phosphatase (periplasm, n-C14:1), encoded by WP_067346786.1.
- H2O + Phosphatidylglycerol (ditetradec-7-enoyl, n-C14:1) => 2-Acyl-sn-glycero-3-phosphoglycerol (n-C14:1) + H+ + Tetradecenoate (n-C14:1) in the periplasm. Phospholipase A1 (phosphatidylglycerol, n-C14:1) (periplasm), no gene assigned.
- H2O + Phosphatidylglycerophosphate (dihexadecanoyl, n-C16:0) => Phosphatidylglycerol (dihexadecanoyl, n-C16:0) + Phosphate in the periplasm. Phosphatidylglycerol phosphate phosphatase (periplasm, n-C16:0) (EC 3.1.3.27), encoded by WP_067346786.1.
- 2 Phosphatidylglycerol (dihexadecanoyl, n-C16:0) <=> Cardiolipin (tetrahexadecanoyl, n-C16:0) + Glycerol in the periplasm. Cardiolipin synthase (periplasmic, n-C16:0), no gene assigned.
- Cardiolipin (tetrahexadecanoyl, n-C16:0) + H2O => H+ + 1,2-dihexadecanoyl-sn-glycerol 3-phosphate + Phosphatidylglycerol (dihexadecanoyl, n-C16:0) in the periplasm. Cardiolipin hydrolase (periplasm, n-C16:0), no gene assigned.
- H2O + 1,2-dihexadecanoyl-sn-glycerol 3-phosphate => 1,2-Diacyl-sn-glycerol (dihexadecanoyl, n-C16:0) + Phosphate in the periplasm. Phosphatidate phosphatase (periplasmic, n-C16:0) (EC 3.1.3.4), encoded by WP_067346786.1.
- H2O + Phosphatidylglycerol (dihexadecanoyl, n-C16:0) => 2-Acyl-sn-glycero-3-phosphoglycerol (n-C16:0) + H+ + Hexadecanoate (n-C16:0) in the periplasm. Phospholipase A1 (phosphatidylglycerol, n-C16:0) (periplasm), no gene assigned.
- H2O + Phosphatidylglycerophosphate (dioctadec-11-enoyl, n-C18:1) => Phosphatidylglycerol (dioctadec-11-enoyl, n-C18:1) + Phosphate in the periplasm. Phosphatidylglycerol phosphate phosphatase (periplasm, n-C18:1) (EC 3.1.3.27), encoded by WP_067346786.1.
- H2O + Phosphatidylglycerol (dioctadec-11-enoyl, n-C18:1) => 2-Acyl-sn-glycero-3-phosphoglycerol (n-C18:1) + H+ + Octadecenoate (n-C18:1) in the periplasm. Phospholipase A1 (phosphatidylglycerol, n-C18:1) (periplasm), no gene assigned.
- H2O + Phosphatidylethanolamine (didodecanoyl, n-C12:0) => 2-Acyl-sn-glycero-3-phosphoethanolamine (n-C12:0) + Dodecanoate (n-C12:0) + H+ in the periplasm. Phospholipase A1 (phosphatidylethanolamine, n-C12:0) (periplasm), no gene assigned.
- H2O + Phosphatidylethanolamine (ditetradecanoyl, n-C14:0) => 2-Acyl-sn-glycero-3-phosphoethanolamine (n-C14:0) + H+ + Tetradecanoate (n-C14:0) in the periplasm. Phospholipase A1 (phosphatidylethanolamine, n-C14:0) (periplasm), no gene assigned.
- H2O + Phosphatidylethanolamine (ditetradec-7-enoyl, n-C14:1) => 2-Acyl-sn-glycero-3-phosphoethanolamine (n-C14:1) + H+ + Tetradecenoate (n-C14:1) in the periplasm. Phospholipase A1 (phosphatidylethanolamine, n-C14:1) (periplasm), no gene assigned.
- H2O + Phosphatidylethanolamine (dihexadecanoyl, n-C16:0) => 2-Acyl-sn-glycero-3-phosphoethanolamine (n-C16:0) + H+ + Hexadecanoate (n-C16:0) in the periplasm. Phospholipase A1 (phosphatidylethanolamine, n-C16:0) (periplasm) (EC 3.1.1.32), no gene assigned.
- H2O + Phosphatidylethanolamine (dihexadec-9enoyl, n-C16:1) => 2-Acyl-sn-glycero-3-phosphoethanolamine (n-C16:1) + H+ + Hexadecenoate (n-C16:1) in the periplasm. Phospholipase A1 (phosphatidylethanolamine, n-C16:1) (periplasm), no gene assigned.
- H2O + Phosphatidylethanolamine (dioctadecanoyl, n-C18:0) => 2-Acyl-sn-glycero-3-phosphoethanolamine (n-C18:0) + H+ + Octadecanoate (n-C18:0) in the periplasm. Phospholipase A1 (phosphatidylethanolamine, n-C18:0) (periplasm) (EC 3.1.1.32), no gene assigned.
- H2O + Phosphatidylethanolamine (dioctadec-11-enoyl, n-C18:1) => 2-Acyl-sn-glycero-3-phosphoethanolamine (n-C18:1) + H+ + Octadecenoate (n-C18:1) in the periplasm. Phospholipase A1 (phosphatidylethanolamine, n-C18:1) (periplasm), no gene assigned.
- H2O + Phosphatidylglycerol (ditetradecanoyl, n-C14:0) => 2-Acyl-sn-glycero-3-phosphoglycerol (n-C14:0) + H+ + Tetradecanoate (n-C14:0) in the periplasm. Phospholipase A1 (phosphatidylglycerol, n-C14:0) (periplasm), no gene assigned.
- H2O + Phosphatidylglycerol (dihexadec-9-enoyl, n-C16:1) => 2-Acyl-sn-glycero-3-phosphoglycerol (n-C16:1) + H+ + Hexadecenoate (n-C16:1) in the periplasm. Phospholipase A1 (phosphatidylglycerol, n-C16:1) (periplasm), no gene assigned.
- H2O + Phosphatidylglycerol (dioctadecanoyl, n-C18:0) => 2-Acyl-sn-glycero-3-phosphoglycerol (n-C18:0) + H+ + Octadecanoate (n-C18:0) in the periplasm. Phospholipase A1 (phosphatidylglycerol, n-C18:0) (periplasm), no gene assigned.

Subsystem: Glycerophospholipid metabolism